MapMan bin: Protein biosynthesis > mRNA quality control > NGD No-Go Decay > Ribosome-associated Quality Control (RQC) complex > E3 ubiquitin ligase component LTN1
Species: Cenchrus purpureus
Database: MapMan bin assignment (PLAZA 5.0)
Identifier: 17.3.3.2.1
Parent bin: Protein biosynthesis > mRNA quality control > NGD No-Go Decay > Ribosome-associated Quality Control (RQC) complex

Genes assigned to this bin (6):
GWHGAORA040480 GWHGAORA065383 GWHGAORA010861 GWHGAORA010644 GWHGAORA042957 GWHGAORA005545
